Tetrahydrofolate biosynthesis in Streptococcus intermedius B196

Class: Cofactor biosynthesis. Proteins placed by automatic annotation (unreviewed entries).

Sub-pathway: 5,6,7,8-tetrahydrofolate from 7,8-dihydrofolate
Step 1 of 1: dihydrofolate reductase (EC 1.5.1.3). Genes: folA (SIR_0895, T1ZDC9)
  (6S)-5,6,7,8-tetrahydrofolate + NADP(+) = 7,8-dihydrofolate + NADPH + H(+) [RHEA:15009]
